MapMan bin: Protein homeostasis > proteolysis > serine-type peptidase activities > mitochondrion Clp-type protease complex
Species: Lupinus albus
Database: MapMan bin assignment (PLAZA 5.0)
Identifier: 19.4.2.8
Parent bin: Protein homeostasis > proteolysis > serine-type peptidase activities
Child terms with annotated genes: Protein homeostasis > proteolysis > serine-type peptidase activities > mitochondrion Clp-type protease complex > proteolytic component ClpP2 (1); Protein homeostasis > proteolysis > serine-type peptidase activities > mitochondrion Clp-type protease complex > chaperone component ClpX (6)

Protein homeostasis > proteolysis > serine-type peptidase activities > mitochondrion Clp-type protease complex > proteolytic component ClpP2 (1):
- Lalb_Chr05g0225301

Protein homeostasis > proteolysis > serine-type peptidase activities > mitochondrion Clp-type protease complex > chaperone component ClpX (6):
- Lalb_Chr02g0149861
- Lalb_Chr03g0033241
- Lalb_Chr06g0168771
- Lalb_Chr06g0168791
- Lalb_Chr08g0240231
- Lalb_Chr19g0131371
